EMBL GEMs Bellilinea caldifistulae GOMI 1: Valine, leucine, and isoleucine metabolism
Organism: Bellilinea caldifistulae GOMI 1
15 reactions and 10 genes.
The model file names no subsystems; reactions are grouped by the subsystem or pathway that their identifiers have in BiGG, VMH, KEGG or MetaCyc, so a group may be only a fragment of its pathway.

1. 2-aceto-2-hydroxybutanoate synthase (ACHBS), EC 2.2.1.6
   2-Oxobutanoate + H+ + Pyruvate → (S)-2-Aceto-2-hydroxybutanoate + CO2  (cytosol)
   Genes: WP_061912803.1 and WP_061912896.1

2. Ketol-acid reductoisomerase (2-Acetolactate) (KARA2), EC 1.1.1.86
   (S)-2-Aceto-2-hydroxybutanoate + H+ + NADPH ⇌ (R)-2,3-Dihydroxy-3-methylpentanoate + NADP+  (cytosol)

3. Dihydroxy-acid dehydratase (2,3-dihydroxy-3-methylpentanoate) (DHAD2), EC 4.2.1.9
   (R)-2,3-Dihydroxy-3-methylpentanoate → (S)-3-Methyl-2-oxopentanoate + H2O  (cytosol)
   Genes: WP_061912804.1

4. Isoleucine transaminase (ILETA), EC 2.6.1.42
   2-Oxoglutarate + L-Isoleucine ⇌ (S)-3-Methyl-2-oxopentanoate + L-Glutamate  (cytosol)
   Genes: WP_061912795.1 or WP_061916727.1

5. Leucine transaminase (LEUTA), EC 2.6.1.67
   2-Oxoglutarate + L-Leucine ⇌ 4-Methyl-2-oxopentanoate + L-Glutamate  (cytosol)
   Genes: WP_061916727.1

6. Leucine transaminase (irreversible) (LEUTAi), EC 2.6.1.67
   4-Methyl-2-oxopentanoate + L-Glutamate → 2-Oxoglutarate + L-Leucine  (cytosol)
   Genes: WP_061912795.1

7. Valine transaminase (VALTA), EC 2.6.1.6
   2-Oxoglutarate + L-Valine ⇌ 3-Methyl-2-oxobutanoate + L-Glutamate  (cytosol)
   Genes: WP_061912795.1 or WP_061916727.1

8. 2-isopropylmalate synthase (IPPS), EC 2.3.3.13
   3-Methyl-2-oxobutanoate + Acetyl-CoA + H2O → 3-Carboxy-3-hydroxy-4-methylpentanoate + CoA + H+  (cytosol)
   Genes: WP_061912797.1 or WP_061912801.1

9. 2-isopropylmalate hydratase (IPPMIb), EC 4.2.1.33
   2-Isopropylmaleate + H2O ⇌ 3-Carboxy-3-hydroxy-4-methylpentanoate  (cytosol)
   Genes: WP_061912799.1 or (WP_061912798.1 and WP_061912799.1)

10. Acetolactate synthase (ACLS), EC 2.2.1.6
   H+ + 2 Pyruvate → (S)-2-Acetolactate + CO2  (cytosol)
   Genes: WP_061912803.1 and WP_061912896.1

11. Ketol-acid reductoisomerase (2,3-dihydroxy-3-methylbutanoate) (KARA1), EC 1.1.1.86
   (R)-2,3-Dihydroxy-3-methylbutanoate + NADP+ ⇌ (S)-2-Acetolactate + H+ + NADPH  (cytosol)

12. Dihydroxy-acid dehydratase (2,3-dihydroxy-3-methylbutanoate) (DHAD1), EC 4.2.1.9
   (R)-2,3-Dihydroxy-3-methylbutanoate → 3-Methyl-2-oxobutanoate + H2O  (cytosol)
   Genes: WP_061912804.1

13. 3-isopropylmalate dehydrogenase (IPMD), EC 1.1.1.85
   3-Carboxy-2-hydroxy-4-methylpentanoate + NAD+ → 3-Carboxy-4-methyl-2-oxopentanoate + H+ + NADH  (cytosol)
   Genes: WP_061912796.1

14. 2-Oxo-4-methyl-3-carboxypentanoate decarboxylation (OMCDC), EC 1.1.1.85
   3-Carboxy-4-methyl-2-oxopentanoate + H+ → 4-Methyl-2-oxopentanoate + CO2  (cytosol)
   Genes: WP_061912796.1 (can also be spontaneous)

15. 3-isopropylmalate dehydratase (IPPMIa), EC 4.2.1.33
   3-Carboxy-2-hydroxy-4-methylpentanoate ⇌ 2-Isopropylmaleate + H2O  (cytosol)
   Genes: WP_061912799.1 or (WP_061912798.1 and WP_061912799.1)